Pyruvate fermentation in Staphylococcus rostri

Class: Fermentation. Proteins placed by automatic annotation (unreviewed entries).

Sub-pathway: formate from pyruvate
Step 1 of 1: formate C-acetyltransferase (EC 2.3.1.54). Genes: CD122_02675 (A0A2K3YTW3)
  formate + acetyl-CoA = pyruvate + CoA [RHEA:11844]
